Flavobacterium_frigidarium_A8_bc54_testmultiplegenomes (TheMEMOLab/SalmonMicrobialGenomeAtlas_SMGA): Pentose and glucuronate interconversions
Organism: Flavobacterium frigidarium
4 reactions and 9 genes.
The model file names no subsystems; reactions are grouped by the subsystem or pathway that their identifiers have in BiGG, VMH, KEGG or MetaCyc, so a group may be only a fragment of its pathway.

- H2O + NADP+ + 2 5 Dioxopentanoate -> 2 H+ + NADPH + 2-Oxoglutarate in the cytosol. 2 5 dioxopentanoate NADP plus 5 oxidoreductase (EC 1.2.1.26, 1.2.1.3), encoded by Flavobacterium_frigidarium_A8_bc54__testmultiplegenomes.RAST.CDS.2836 or Flavobacterium_frigidarium_A8_bc54__testmultiplegenomes.RAST.CDS.2835.
- H2O + 2 NAD+ + UDPglucose <-> 3 H+ + 2 NADH + UDP-D-glucuronate in the cytosol. UDP glucose NAD plus 6 oxidoreductase (EC 1.1.1.22), encoded by Flavobacterium_frigidarium_A8_bc54__testmultiplegenomes.RAST.CDS.1753 or Flavobacterium_frigidarium_A8_bc54__testmultiplegenomes.RAST.CDS.1752.
- D-Xylose <-> D-Xylulose in the cytosol. D xylose aldose ketose isomerase (EC 5.3.1.5), encoded by Flavobacterium_frigidarium_A8_bc54__testmultiplegenomes.RAST.CDS.3749 or Flavobacterium_frigidarium_A8_bc54__testmultiplegenomes.RAST.CDS.3750 or Flavobacterium_frigidarium_A8_bc54__testmultiplegenomes.RAST.CDS.3748.
- ATP + D-Xylulose -> H+ + ADP + D-Xylulose 5-phosphate in the cytosol. ATP D xylulose 5 phosphotransferase (EC 2.7.1.17), encoded by Flavobacterium_frigidarium_A8_bc54__testmultiplegenomes.RAST.CDS.3752 or Flavobacterium_frigidarium_A8_bc54__testmultiplegenomes.RAST.CDS.3753.

Genes: Flavobacterium_frigidarium_A8_bc54__testmultiplegenomes.RAST.CDS.2836, Flavobacterium_frigidarium_A8_bc54__testmultiplegenomes.RAST.CDS.2835, Flavobacterium_frigidarium_A8_bc54__testmultiplegenomes.RAST.CDS.1753, Flavobacterium_frigidarium_A8_bc54__testmultiplegenomes.RAST.CDS.1752, Flavobacterium_frigidarium_A8_bc54__testmultiplegenomes.RAST.CDS.3749, Flavobacterium_frigidarium_A8_bc54__testmultiplegenomes.RAST.CDS.3750, Flavobacterium_frigidarium_A8_bc54__testmultiplegenomes.RAST.CDS.3748, Flavobacterium_frigidarium_A8_bc54__testmultiplegenomes.RAST.CDS.3752, Flavobacterium_frigidarium_A8_bc54__testmultiplegenomes.RAST.CDS.3753